Pathway: Ubiquinone and other terpenoid-quinone biosynthesis - Bradysia coprophila
KEGG pathway bcoo00130
Organism: Bradysia coprophila (Eukaryotes > Animals > Insects > Diptera)
The steps and any description are KEGG's general ones. This genome's genes are matched to them by orthology.
Class: Metabolism > Metabolism of cofactors and vitamins

Ubiquinone (UQ), also called coenzyme Q, and plastoquinone (PQ) are electron carriers in oxidative phosphorylation and photosynthesis, respectively. The quinoid nucleus of ubiquinone is derived from the shikimate pathway; 4-hydroxybenzoate is directly formed from chorismate in bacteria, while it can be formed from either chorismate or tyrosine in yeast. The following biosynthesis of terpenoid moiety involves reactions of prenylation, decarboxylation, and three hydroxylations alternating with three methylations. The order of these reactions are somewhat different between bacteria and yeast. Phylloquinone (vitamin K1), menaquinone (vitamin K2), and tocopherol (vitamin E) are fat-soluble vitamins. Phylloquinone is a compound present in all photosynthetic plants serving as a cofactor for photosystem I-mediated electron transport. Menaquinone is an obligatory component of the electron-transfer pathway in bacteria.

Ubiquinone biosynthesis, eukaryotes, 4-hydroxybenzoate + polyprenyl-PP => ubiquinone (module M00128, partly present):
1) 4-Hydroxybenzoate + all-trans-Polyprenyl diphosphate => 4-Hydroxy-3-polyprenylbenzoate. all-trans-Polyprenyl diphosphate + 4-Hydroxybenzoate <=> 4-Hydroxy-3-polyprenylbenzoate + Diphosphate (R05000, EC 2.5.1.39). Catalysed by 4-hydroxybenzoate polyprenyltransferase: Coq2 (119085732).
2) 4-Hydroxy-3-polyprenylbenzoate => 3,4-Dihydroxy-5-polyprenylbenzoate. 4-Hydroxy-3-polyprenylbenzoate + 2 Reduced [2Fe-2S] ferredoxin + Oxygen + 2 H+ <=> 3,4-Dihydroxy-5-polyprenylbenzoate + 2 Oxidized [2Fe-2S] ferredoxin + H2O (R08770, EC 1.14.15.45). Catalysed by 4-hydroxy-3-polyprenylbenzoate 5-hydroxylase / 2-methoxy-6-polyprenylphenol 4-hydroxylase: Coq6 (119070612).
3) 3,4-Dihydroxy-5-polyprenylbenzoate => 3-Methoxy-4-hydroxy-5-polyprenylbenzoate. 3,4-Dihydroxy-5-polyprenylbenzoate + S-Adenosyl-L-methionine <=> 3-Methoxy-4-hydroxy-5-polyprenylbenzoate + S-Adenosyl-L-homocysteine (R08771, EC 2.1.1.114). Catalysed by polyprenyldihydroxybenzoate methyltransferase / 3-demethylubiquinol 3-O-methyltransferase: Coq3 (119078812).
4) 3-Methoxy-4-hydroxy-5-polyprenylbenzoate => 2-Polyprenyl-6-methoxyphenol. Reaction R08772. No gene is listed for this step.
5) 2-Polyprenyl-6-methoxyphenol => 2-Methoxy-6-all-trans-polyprenyl-1,4-benzoquinol. 2-Polyprenyl-6-methoxyphenol + 2 Reduced [2Fe-2S] ferredoxin + Oxygen + 2 H+ <=> 2-Methoxy-6-all-trans-polyprenyl-1,4-benzoquinol + 2 Oxidized [2Fe-2S] ferredoxin + H2O (R13426, EC 1.14.15.46). Catalysed by 4-hydroxy-3-polyprenylbenzoate 5-hydroxylase / 2-methoxy-6-polyprenylphenol 4-hydroxylase: Coq6.
6) 2-Methoxy-6-all-trans-polyprenyl-1,4-benzoquinol => 5-Methoxy-2-methyl-3-(all-trans-polyprenyl)benzene-1,4-diol. S-Adenosyl-L-methionine + 2-Methoxy-6-all-trans-polyprenyl-1,4-benzoquinol <=> S-Adenosyl-L-homocysteine + 5-Methoxy-2-methyl-3-(all-trans-polyprenyl)benzene-1,4-diol (R09737, EC 2.1.1.201). Catalysed by 2-methoxy-6-polyprenyl-1,4-benzoquinol methylase: Coq5 (119074894).
7) 5-Methoxy-2-methyl-3-(all-trans-polyprenyl)benzene-1,4-diol <=> 2-Polyprenyl-3-methyl-6-methoxy-1,4-benzoquinone. Reaction R13456. No gene is listed for this step.
8) 2-Polyprenyl-3-methyl-6-methoxy-1,4-benzoquinone => 2-Polyprenyl-3-methyl-5-hydroxy-6-methoxy-1,4-benzoquinone. 2-Polyprenyl-3-methyl-6-methoxy-1,4-benzoquinone + NADH + Oxygen <=> 2-Polyprenyl-3-methyl-5-hydroxy-6-methoxy-1,4-benzoquinone + NAD+ + H2O (R13408, EC 1.14.13.253). Catalysed by 3-demethoxyubiquinone 3-hydroxylase (NADH): Coq7 (119069514).
9) 2-Polyprenyl-3-methyl-5-hydroxy-6-methoxy-1,4-benzoquinone <=> Ubiquinone. 2-Polyprenyl-3-methyl-5-hydroxy-6-methoxy-1,4-benzoquinone + S-Adenosyl-L-methionine <=> Ubiquinone + S-Adenosyl-L-homocysteine (R08781, EC 2.1.1.64). Catalysed by polyprenyldihydroxybenzoate methyltransferase / 3-demethylubiquinol 3-O-methyltransferase: Coq3.

Further reactions:
- 5-Methoxy-2-methyl-3-(all-trans-polyprenyl)benzene-1,4-diol => 3-Demethylubiquinol. 5-Methoxy-2-methyl-3-(all-trans-polyprenyl)benzene-1,4-diol + Reduced acceptor + Oxygen <=> 3-Demethylubiquinol + Acceptor + H2O (R12067, EC 1.14.99.60). Catalysed by 3-demethoxyubiquinol 3-hydroxylase: Coq7.
- Phylloquinol => Vitamin K1 epoxide. Gla protein + Vitamin K1 epoxide + H2O <=> Gla protein precursor + Phylloquinol + CO2 + Oxygen (R05144, EC 4.1.1.90). Catalysed by vitamin K-dependent gamma-carboxylase: GC (119080695).
- Vitamin K1 epoxide => Phylloquinone. Phylloquinone + Oxidized dithiothreitol + H2O <=> Vitamin K1 epoxide + Dithiothreitol (R03511, EC 1.17.4.4). Catalysed by vitamin-K-epoxide reductase (warfarin-sensitive): Vkor (119083430).
- Links 2-Polyprenyl-3-methyl-6-methoxy-1,4-benzoquinone and 2-Polyprenyl-3-methyl-5-hydroxy-6-methoxy-1,4-benzoquinone. 2-Polyprenyl-3-methyl-6-methoxy-1,4-benzoquinone + Reduced acceptor + Oxygen <=> 2-Polyprenyl-3-methyl-5-hydroxy-6-methoxy-1,4-benzoquinone + Acceptor + H2O (R08775, EC 1.14.13.-). Catalysed by 3-demethoxyubiquinol 3-hydroxylase: Coq7.
- Menaquinol => 2,3-Epoxymenaquinone. 2,3-Epoxymenaquinone + Gla protein + H2O <=> Menaquinol + Gla protein precursor + CO2 + Oxygen (R09991, EC 4.1.1.90). Catalysed by vitamin K-dependent gamma-carboxylase: GC.
- 2,3-Epoxymenaquinone => Menaquinone. 2,3-Epoxymenaquinone + Dithiothreitol <=> Menaquinone + Oxidized dithiothreitol + H2O (R09992, EC 1.17.4.4). Catalysed by vitamin-K-epoxide reductase (warfarin-sensitive): Vkor.
- L-Tyrosine => 3-(4-Hydroxyphenyl)pyruvate. L-Tyrosine + 2-Oxoglutarate <=> 3-(4-Hydroxyphenyl)pyruvate + L-Glutamate (R00734, EC 2.6.1.5). Catalysed by tyrosine aminotransferase: 119069568, 119070594.
- 3-(4-Hydroxyphenyl)pyruvate => Homogentisate. 3-(4-Hydroxyphenyl)pyruvate + Oxygen <=> Homogentisate + CO2 (R02521, EC 1.13.11.27). Catalysed by 4-hydroxyphenylpyruvate dioxygenase: Hpd (119082865).
- 4-Coumarate => p-Coumaroyl-CoA. ATP + 4-Coumarate + CoA <=> AMP + Diphosphate + p-Coumaroyl-CoA (R01616, EC 6.2.1.12). Catalysed by 4-coumarate--CoA ligase: pdgy (119074590), 119075058, 119076675.
- 2-Hexaprenyl-3-methyl-5-hydroxy-6-methoxy-1,4-benzoquinone => Ubiquinone. 2-Hexaprenyl-3-methyl-5-hydroxy-6-methoxy-1,4-benzoquinone + S-Adenosyl-L-methionine <=> Ubiquinone-6 + S-Adenosyl-L-homocysteine (R02175, EC 2.1.1.64). Catalysed by polyprenyldihydroxybenzoate methyltransferase / 3-demethylubiquinol 3-O-methyltransferase: Coq3.
- S-Adenosyl-L-methionine + 3-Demethylubiquinone-9 <=> S-Adenosyl-L-homocysteine + Ubiquinone-9 (R07235, EC 2.1.1.64). Catalysed by polyprenyldihydroxybenzoate methyltransferase / 3-demethylubiquinol 3-O-methyltransferase: Coq3.
- 2-Polyprenyl-6-methoxyphenol + Oxygen <=> 2-Polyprenyl-6-methoxy-1,4-benzoquinone + H2O (R08773, EC 1.14.13.-). Catalysed by 4-hydroxy-3-polyprenylbenzoate 5-hydroxylase / 2-methoxy-6-polyprenylphenol 4-hydroxylase: Coq6.
- 2-Polyprenyl-6-methoxy-1,4-benzoquinone + S-Adenosyl-L-methionine <=> 2-Polyprenyl-3-methyl-6-methoxy-1,4-benzoquinone + S-Adenosyl-L-homocysteine (R08774). Catalysed by 2-methoxy-6-polyprenyl-1,4-benzoquinol methylase: Coq5.
